Histidine biosynthesis in Cytophaga hutchinsonii ATCC 33406

Genome GCF_000014145.1 (Bacteroidota); 11 of 11 orthologous groups present.

- PrsA, Phosphoribosylpyrophosphate synthetase (COG0462; EC 2.7.6.1): CHU_RS11780 (WP_041932361.1, 279 aa), CHU_RS12780 (WP_011585989.1, 308 aa)
- HisG, ATP phosphoribosyltransferase (COG0040; EC 2.4.2.17): CHU_RS09100 (WP_011585245.1, 286 aa)
- HisI2, Phosphoribosyl-ATP pyrophosphohydrolase (COG0140; EC 3.6.1.31): CHU_RS11380 (WP_011585709.1, 197 aa)
- HisI1, Phosphoribosyl-AMP cyclohydrolase (COG0139; EC 3.5.4.19): CHU_RS11380 (WP_011585709.1, 197 aa)
- HisA, Phosphoribosylformimino-5-aminoimidazole carboxamide ribonucleotide (ProFAR) isomerase (COG0106; EC 5.3.1.16): CHU_RS06195 (WP_011584659.1, 240 aa)
- HisF, Imidazole glycerol-phosphate, synthase subunit (COG0107; EC 4.3.2.10): CHU_RS06200 (WP_011584660.1, 251 aa)
- HisH, Imidazole glycerol-phosphate synthase, glutamine amidotransferase subunit (COG0118; EC 4.3.2.10): CHU_RS06190 (WP_011584658.1, 193 aa)
- HisB2, Imidazole glycerol-phosphate dehydratase (COG0131; EC 4.2.1.19): CHU_RS06185 (WP_011584657.1, 372 aa)
- HisB1/GmhB, Histidinol phosphatase, HAD superfamily (COG0241; EC 3.1.3.15): CHU_RS06185 (WP_011584657.1, 372 aa), CHU_RS07665 (WP_011584961.1, 172 aa)
- HIS2, Histidinol phosphatase, PHP family (COG1387; EC 3.1.3.15): CHU_RS00410 (WP_011583491.1, 563 aa)
- HisD, Histidinol dehydrogenase (COG0141; EC 1.1.1.23): CHU_RS09095 (WP_011585244.1, 428 aa)
